Organism: Zea mays
Source: MapMan bin assignment (PLAZA 5.0)

Genes assigned to this bin (3):
- LOC100273417 (V-type proton ATPase subunit E3)
- LOC100192065 (uncharacterized LOC100192065)
- LOC103651402 (V-type proton ATPase subunit E-like)

MapMan bin: Solute transport > primary active transport > V-type ATPase complex > peripheral V1 subcomplex > subunit E
Identifier: 24.1.1.2.5
Parent bin: Solute transport > primary active transport > V-type ATPase complex > peripheral V1 subcomplex
